Organism: Acidiphilium rubrum. Proteins placed by automatic annotation (unreviewed entries).

Sub-pathway: heme A from heme O
Step 1 of 1: heme a synthase (EC 1.17.99.9). Genes: ctaA (SAMN05421828_10138, A0A8G2CHB3)
  Fe(II)-heme o + 2 A + H2O = Fe(II)-heme a + 2 AH2 [RHEA:63388]

Pathway: heme A biosynthesis (porphyrin-containing compound metabolism) in Acidiphilium rubrum.
